Organism: Brassica oleracea var. capitata
Source: Boleracea_capitataCyc enzyme list, placed on PMN pathways by enzyme name (computationally predicted pathway/genome database)

Reactions in order:
1. (2E,6E)-farnesyl diphosphate => valencene + diphosphate (EC 4.2.3.73)
   enzyme: valencene synthase, encoded by Bol030533, Bol030534, Bol010650, Bol033080, Bol020088, Bol042046, Bol006362, Bol045213, Bol028535
2. (2E,6E)-farnesyl diphosphate => 7-epi-α-selinene + diphosphate (EC 4.2.3.86)
   no enzyme is linked to this step in the database

Genes (9): Bol030533, Bol030534, Bol010650, Bol033080, Bol020088, Bol042046, Bol006362, Bol045213, Bol028535

This is the pathway valencene and 7-epi-α-selinene biosynthesis

Identifier: PWY-6291
Synonyms: valencene and 7-epi-α-selinene biosynthesis
Pathway class: Aroma Compound Biosynthesis; Sesquiterpenoid Biosynthesis
Linked pathways: (2E,6E)-farnesyl diphosphate -> trans, trans-farnesyl diphosphate biosynthesis
Expected taxonomic range: cellular organisms
Expected taxonomic range: cellular organisms
References: PMID 15464152, 19359488

Summary (from the reference record of this pathway):
Citrus-based cosmetic products occupy an important place in fragrance related industrial products. One of the main flavor contributing agents is a sesquiterpene called Valencene and it is easily isolated from valencia organes. It is present in a number of plant species.The biosynthesis of this sesquiterpene is facilitated by occurance of the valencene synthase [PMID 15464152]. Valencene has been isolated from fungi also. In grapes anthers have been found to be the floral structures that produce high amounts of sesquiterpens, indicative of their role for pollination via the volatiles of floral scent [PMID 19359488]. This happens during teh prebloom period differeing significantly from flower scent volatiles that are produced during bloom and mainly attributed to other floral parts such as petals, the localization of the TPS and its products in the pollen is a new way of studying the biology of scent formation and its use in the natural biology of pollinator attractant.
